Monobactam biosynthesis - Candida albicans
KEGG pathway cal00261
Organism: Candida albicans (Eukaryotes > Fungi > Ascomycetes > Pichiomycetes)
Projected from a reference pathway through KEGG orthologs, so not all of it need apply to this organism.
Class: Metabolism > Biosynthesis of other secondary metabolites

Monobactams are beta-lactam antibiotics containing a monocyclic beta-lactam nucleus, which is structurally different from penicillin and cephalosporin core structures with another fused ring. This diagram shows biosynthesis of nocardicin A, a naturally occurring monobactam, via the pentapeptide formed by condensation of L-4-hydroxyphenylglycine (L-pHPG), L-arginine and L-serine. Other naturally occurring monobactams are also shown but the biosynthetic pathway is not yet fully characterized. Sulfazecin and other 3-aminomonobactamic acid derivatives are derived from serine or threonine, and tabtoxinine-beta-lactam is a phytotoxin. Aztreonam, a synthetic monobactam originally isolated as SQ 26,180 from Chromobacterium violaceum, is the first clinically used monobactam.

## Reactions
L-Aspartate => 4-Phospho-L-aspartate. ATP + L-Aspartate <=> ADP + 4-Phospho-L-aspartate (R00480, EC 2.7.2.4). Catalysed by aspartate kinase: HOM3 (CAALFM_C405540WA).
Sulfate => Adenylyl sulfate. ATP + Sulfate <=> Diphosphate + Adenylyl sulfate (R00529, EC 2.7.7.4). Catalysed by sulfate adenylyltransferase: MET3 (CAALFM_C113870WA).

## Other genes on the map
HOM2 (CAALFM_C202370CA): aspartate-semialdehyde dehydrogenase [K00133; EC 1.2.1.11]

## Compounds on the reference map, across all species
S-Adenosyl-L-methionine; Pyruvate; L-Aspartate; Sulfate; L-Arginine; L-Serine; L-Tyrosine; L-Threonine; Adenylyl sulfate; L-Aspartate 4-semialdehyde; Isonocardicin A; 3-(4-Hydroxyphenyl)pyruvate; Nocardicin E; Nocardicin A; 4-Phospho-L-aspartate; (S)-4-Hydroxymandelate; 4-Hydroxyphenylglyoxylate; 2,3,4,5-Tetrahydrodipicolinate; N-Acetyl-L-2-amino-6-oxopimelate; L-4-Hydroxyphenylglycine; SQ 26180; Nocardicin C; Isonocardicin C; Nocardicin G; (2S,4S)-4-Hydroxy-2,3,4,5-tetrahydrodipicolinate; C20911; C20912; C20913; C20914; C20915; C20916; Tabtoxin; Tabtoxinine-beta-lactam; Isotabtoxin; Tabtoxinine-delta-lactam; N1-Acetyl-tabtoxinine-beta-lactam; Sulfazecin; MM 42842; 3alpha-Hydroxy-3-aminoacylmonobactamic acid

## Related pathways
Alanine, aspartate and glutamate metabolism; Glycine, serine and threonine metabolism; Lysine biosynthesis; Phenylalanine, tyrosine and tryptophan biosynthesis

## References
Hamed RB et al. The enzymes of beta-lactam biosynthesis. Nat Prod Rep 30:21-107 (2013) doi:10.1039/c2np20065a
Gunsior M et al. The biosynthetic gene cluster for a monocyclic beta-lactam antibiotic, nocardicin A. Chem Biol 11:927-38 (2004) doi:10.1016/j.chembiol.2004.04.012
Kelly WL and Townsend CA. Mutational analysis and characterization of nocardicin C-9' epimerase. J Biol Chem 279:38220-7 (2004) doi:10.1074/jbc.M405450200
Kelly WL and Townsend CA. Mutational analysis of nocK and nocL in the nocardicin a producer Nocardia uniformis. J Bacteriol 187:739-46 (2005) doi:10.1128/JB.187.2.739-746.2005
Reeve AM et al. Purification, characterization, and cloning of an S-adenosylmethionine-dependent 3-amino-3-carboxypropyltransferase in nocardicin biosynthesis. J Biol Chem 273:30695-703 (1998) PMID:9804844
Kelly WL and Townsend CA. Role of the cytochrome P450 NocL in nocardicin A biosynthesis. J Am Chem Soc 124:8186-7 (2002) doi:10.1021/ja025926g
Hubbard BK et al. Biosynthesis of L-p-hydroxyphenylglycine, a non-proteinogenic amino acid constituent of peptide antibiotics. Chem Biol 7:931-42 (2000) doi:10.1016/S1074-5521(00)00043-0
Gaudelli NM et al. beta-Lactam formation by a non-ribosomal peptide synthetase during antibiotic biosynthesis. Nature 520:383-7 (2015) doi:10.1038/nature14100
Gaudelli NM and Townsend CA. Epimerization and substrate gating by a TE domain in beta-lactam antibiotic biosynthesis. Nat Chem Biol 10:251-8 (2014) doi:10.1038/nchembio.1456
Davidsen JM and Townsend CA. In vivo characterization of nonribosomal peptide synthetases NocA and NocB in the biosynthesis of nocardicin A. Chem Biol 19:297-306 (2012) doi:10.1016/j.chembiol.2011.10.020
Davidsen JM et al. Non-ribosomal propeptide precursor in nocardicin A biosynthesis predicted from adenylation domain specificity dependent on the MbtH family protein NocI. J Am Chem Soc 135:1749-59 (2013) doi:10.1021/ja307710d
O'Sullivan J et al. Biosynthesis of monobactam compounds: origin of the carbon atoms in the beta-lactam ring. Antimicrob Agents Chemother 21:558-64 (1982) PMID:6805424
O'Sullivan J et al. Sulfur metabolism in the biosynthesis of monobactams. Antimicrob Agents Chemother 23:598-602 (1983) PMID:6859838
Kinscherf TG and Willis DK. The biosynthetic gene cluster for the beta-lactam antibiotic tabtoxin in Pseudomonas syringae. J Antibiot (Tokyo) 58:817-21 (2005) doi:10.1038/ja.2005.109
Wencewicz TA and Walsh CT. Pseudomonas syringae self-protection from tabtoxinine-beta-lactam by ligase TblF and acetylase Ttr. Biochemistry 51:7712-25 (2012) doi:10.1021/bi3011384
Arai T et al. L-amino acid ligase from Pseudomonas syringae producing tabtoxin can be used for enzymatic synthesis of various functional peptides. Appl Environ Microbiol 79:5023-9 (2013) doi:10.1128/AEM.01003-13
Engst K and Shaw PD. Identification of a lysA-like gene required for tabtoxin biosynthesis and pathogenicity in Pseudomonas syringae pv. tabaci strain PTBR2.024. Mol Plant Microbe Interact 5:322-9 (1992) PMID:1515668
Liu L and Shaw PD. Characterization of dapB, a gene required by Pseudomonas syringae pv. tabaci BR2.024 for lysine and tabtoxinine-beta-lactam biosynthesis. J Bacteriol 179:507-13 (1997) PMID:8990304
Liu L and Shaw PD. A possible role for acetylated intermediates in diaminopimelate and tabtoxinine-beta-lactam biosynthesis in Pseudomonas syringae pv. tabaci BR2.024. J Bacteriol 179:5922-7 (1997) PMID:9294453
Unkefer CJ et al. The biosynthesis of tabtoxinine-beta-lactam. Use of specifically 13C-labeled glucose and 13C NMR spectroscopy to identify its biosynthetic precursors. J Biol Chem 262:4994-9 (1987) PMID:2881927
